One subsystem of EMBL GEMs Staphylococcus simiae CCM 7213, a genome-scale metabolic model of Staphylococcus simiae CCM 7213: 3 reactions and 4 genes.
The model file names no subsystems; reactions are grouped by the subsystem or pathway that their identifiers have in BiGG, VMH, KEGG or MetaCyc, so a group may be only a fragment of its pathway.

- L-Alanine + H2O + NAD+ → H+ + NADH + Ammonium + Pyruvate in the cytosol. L-alanine dehydrogenase (EC 1.4.1.1), encoded by WP_002462091.1 or WP_002463816.1.
- Glyceraldehyde 3-phosphate + L-Glutamine + Alpha-D-Ribose 5-phosphate → L-Glutamate + H+ + 3 H2O + Phosphate + Pyridoxal 5'-phosphate in the cytosol. Pyridoxal-5-phosphate synthase, no gene assigned.
- N2-Acetyl-L-ornithine + L-Glutamate ⇌ N-Acetyl-L-glutamate + Ornithine in the cytosol. Ornithine transacetylase (EC 2.3.1.35), encoded by WP_002462495.1 or WP_002465097.1.

Subsystem: Amino Acid Metabolism